Organism: Setaria italica
Source: MapMan bin assignment (PLAZA 5.0)

Genes assigned to this bin (5):
Seita.6G137000, Seita.6G252600, Seita.2G185600, Seita.1G032800, Seita.9G035500

MapMan bin: Protein homeostasis > proteolysis > metallopeptidase activities > aminopeptidase activities > M1-class neutral/aromatic-hydroxyl amino acid aminopeptidase
Identifier: 19.4.5.6.5
Parent bin: Protein homeostasis > proteolysis > metallopeptidase activities > aminopeptidase activities
